One subsystem of AGORA2 Bacteroides stercoris ERR2230094, a genome-scale metabolic model of Bacteroides stercoris ERR2230094, version 2.01: 3 reactions and 4 genes.

1. 8-amino-7-oxononanoate synthase, EC 2.3.1.47
   L-alanine + proton + Pimeloyl-CoA ⇌ 8-Amino-7-oxononanoate + Carbon dioxide + Coenzyme A  (cytosol)
   Genes: ERR2230094.contigs.RAST.CDS.750 or ERR2230094.contigs.RAST.CDS.503
   MetaNetX MNXR733

2. adenosylmethionine-8-amino-7-oxononanoate transaminase, EC 2.6.1.62
   8-Amino-7-oxononanoate + S-Adenosyl-L-methionine ⇌ S-Adenosyl-4-methylthio-2-oxobutanoate + 7,8-Diaminononanoate  (cytosol)
   Genes: ERR2230094.contigs.RAST.CDS.749
   MetaNetX MNXR700

3. dethiobiotin synthase, EC 6.3.3.3
   ATP + Carbon dioxide + 7,8-Diaminononanoate → ADP + Dethiobiotin + 3 proton + hydrogenphosphate  (cytosol)
   Genes: ERR2230094.contigs.RAST.CDS.753
   MetaNetX MNXR1455

Genes: ERR2230094.contigs.RAST.CDS.749, ERR2230094.contigs.RAST.CDS.750, ERR2230094.contigs.RAST.CDS.503, ERR2230094.contigs.RAST.CDS.753

Subsystem: Biotin metabolism